Organism: Collimonas fungivorans Ter331. Proteins placed by automatic annotation (unreviewed entries).

Sub-pathway: L-alanine and anthranilate from L-kynurenine
Step 1 of 1: kynureninase (EC 3.7.1.3). Genes: kynU (CFU_3322, G0AAD2)
  L-kynurenine + H2O = anthranilate + L-alanine + H(+) [RHEA:16813]
  3-hydroxy-L-kynurenine + H2O = 3-hydroxyanthranilate + L-alanine + H(+) [RHEA:25143]

Pathway: L-kynurenine degradation (amino-acid degradation) in Collimonas fungivorans Ter331.
